Organism: Clonorchis sinensis. Proteins placed by automatic annotation (unreviewed entries).

Sub-pathway: dUMP from dCTP (dUTP route)
Step 2 of 2: dUTP diphosphatase (EC 3.6.1.23). Genes: CLF_108171 (G7YHQ7)
  dUTP + H2O = dUMP + diphosphate + H(+) [RHEA:10248]

Pathway: dUMP biosynthesis (pyrimidine metabolism) in Clonorchis sinensis.
